Clade-specific metabolism > Brassicaceae > glucosinolate biosynthesis > benzenic and indolic core structure > tryptophan N-monooxygenase
Brassica oleracea, MapMan bin assignment (PLAZA 5.0)

Identifier: 30.1.1.6.2
Parent bin: Clade-specific metabolism > Brassicaceae > glucosinolate biosynthesis > benzenic and indolic core structure

Genes assigned to this bin (4):
BolC1t00094H, BolC3t20109H, BolC4t26732H, BolC7t46690H
